One subsystem of EMBL GEMs Roseomonas aerilata DSM 19363, a genome-scale metabolic model of Roseomonas aerilata DSM 19363: 3 reactions and 5 genes.
The model file names no subsystems; reactions are grouped by the subsystem or pathway that their identifiers have in BiGG, VMH, KEGG or MetaCyc, so a group may be only a fragment of its pathway.

- Crotonoyl-CoA + H+ + Nicotinamide adenine dinucleotide - reduced → Butanoyl-CoA + Nicotinamide adenine dinucleotide in the cytosol. Acyl-CoA dehydrogenase (butanoyl-CoA) (EC 1.3.99.2), encoded by WP_043828991.1 or WP_043829393.1 or WP_043834978.1.
- H+ + Trans-Hex-2-enoyl-CoA + Nicotinamide adenine dinucleotide - reduced → Hexanoyl-CoA (n-C6:0CoA) + Nicotinamide adenine dinucleotide in the cytosol. Acyl-CoA dehydrogenase (hexanoyl-CoA) (EC 1.3.1.44), encoded by WP_043828991.1 or WP_043829393.1.
- ATP + Coenzyme A + Tetradecanoate (n-C14:0) → AMP + Diphosphate + Tetradecanoyl-CoA (n-C14:0CoA) in the cytosol. Fatty acid  CoA ligase  tetradecanoate, encoded by WP_043831612.1 or WP_043839027.1.

Subsystem: Fatty Acid Degradation